External stimuli response > light > UV-A/blue light > zeitlupe-mediated photoperception
Dioscorea dumetorum, MapMan bin assignment (PLAZA 5.0)

Identifier: 26.1.2.3
Parent bin: External stimuli response > light > UV-A/blue light
Child terms with annotated genes: External stimuli response > light > UV-A/blue light > zeitlupe-mediated photoperception > substrate adaptor of SCF E3 ubiquitin ligase complex (ADO) (6); External stimuli response > light > UV-A/blue light > zeitlupe-mediated photoperception > regulator protein (GIGANTEA) (2)

External stimuli response > light > UV-A/blue light > zeitlupe-mediated photoperception > substrate adaptor of SCF E3 ubiquitin ligase complex (ADO) (6):
- DDU166G0013
- DDU168G0009
- DDU420G0013
- DDU427G0010
- DDU430G0044
- DDU440G0050

External stimuli response > light > UV-A/blue light > zeitlupe-mediated photoperception > regulator protein (GIGANTEA) (2):
DDU521G0470, DDU624G0042
